MapMan bin: External stimuli response > virus > virus movement > plasmodesmal protein (PDLP)
Species: Brassica rapa
Database: MapMan bin assignment (PLAZA 5.0)
Identifier: 26.11.1.1
Parent bin: External stimuli response > virus > virus movement

Genes assigned to this bin (9):
- BraA02t09015Z
- BraA02t09017Z
- BraA04t15866Z
- BraA04t16743Z
- BraA05t20163Z
- BraA05t23051Z
- BraA06t27295Z
- BraA09t40721Z
- BraA10t42563Z
